A KEGG organism pathway
Organism: Streptomyces albus (Prokaryotes > Bacteria > Actinomycetota > Streptomyces)
Derived from the reference map by orthology, which does not show that the pathway is active here.

## Reaction sequence 1 (genes listed for only part of it)
1) Phenylacetic acid => Phenylacetyl-CoA. ATP + Phenylacetic acid + CoA <=> AMP + Diphosphate + Phenylacetyl-CoA (R02539, EC 6.2.1.30). Catalysed by phenylacetate-CoA ligase: SLNWT_0302.
2) Phenylacetyl-CoA => 2-(1,2-Epoxy-1,2-dihydrophenyl)acetyl-CoA. Phenylacetyl-CoA + Oxygen + NADPH + H+ <=> 2-(1,2-Epoxy-1,2-dihydrophenyl)acetyl-CoA + H2O + NADP+ (R09838, EC 1.14.13.149). Catalysed by ring-1,2-phenylacetyl-CoA epoxidase subunit PaaA: SLNWT_3566; ring-1,2-phenylacetyl-CoA epoxidase subunit PaaB: SLNWT_3567; ring-1,2-phenylacetyl-CoA epoxidase subunit PaaC: SLNWT_3568; ring-1,2-phenylacetyl-CoA epoxidase subunit PaaD: SLNWT_3569; ring-1,2-phenylacetyl-CoA epoxidase subunit PaaE: SLNWT_3570.
3) 2-(1,2-Epoxy-1,2-dihydrophenyl)acetyl-CoA <=> 2-Oxepin-2(3H)-ylideneacetyl-CoA (R09837, EC 5.3.3.18). Catalysed by 2-(1,2-epoxy-1,2-dihydrophenyl)acetyl-CoA isomerase: SLNWT_0044, SLNWT_0063, SLNWT_2171.
4) 2-Oxepin-2(3H)-ylideneacetyl-CoA => 3-Oxo-5,6-dehydrosuberyl-CoA semialdehyde. Reaction R09836. No gene is listed for this step.
5) 3-Oxo-5,6-dehydrosuberyl-CoA semialdehyde => 3-Oxo-5,6-dehydrosuberyl-CoA. Reaction R09820. No gene is listed for this step.
6) 3-Oxo-5,6-dehydrosuberyl-CoA => 5-Carboxy-2-pentenoyl-CoA. 3-Oxo-5,6-dehydrosuberyl-CoA + CoA <=> 5-Carboxy-2-pentenoyl-CoA + Acetyl-CoA (R09839, EC 2.3.1.223). Catalysed by 2-(1,2-epoxy-1,2-dihydrophenyl)acetyl-CoA isomerase: SLNWT_0044, SLNWT_0063, SLNWT_2171.
7) 5-Carboxy-2-pentenoyl-CoA => (3S)-3-Hydroxyadipyl-CoA. 5-Carboxy-2-pentenoyl-CoA + H2O <=> (3S)-3-Hydroxyadipyl-CoA (R06942, EC 4.2.1.17). Catalysed by enoyl-CoA hydratase: SLNWT_1815, SLNWT_6769.
8) (3S)-3-Hydroxyadipyl-CoA => 3-Oxoadipyl-CoA. (3S)-3-Hydroxyadipyl-CoA + NAD+ <=> 3-Oxoadipyl-CoA + NADH + H+ (R06941, EC 1.1.1.157). Catalysed by 3-hydroxybutyryl-CoA dehydrogenase: SLNWT_0282, SLNWT_0462, SLNWT_1906, SLNWT_3559, SLNWT_6315, SLNWT_6751, SLNWT_6869.
9) 3-Oxoadipyl-CoA => Succinyl-CoA. Reaction R00829. No gene is listed for this step.

## Further reactions
- trans-Cinnamate => cis-3-(3-Carboxyethenyl)-3,5-cyclohexadiene-1,2-diol. trans-Cinnamate + Oxygen + NADH + H+ <=> cis-3-(3-Carboxyethenyl)-3,5-cyclohexadiene-1,2-diol + NAD+ (R06783, EC 1.14.12.19). Catalysed by 3-phenylpropionate/trans-cinnamate dioxygenase ferredoxin reductase component: SLNWT_0025, SLNWT_0906, SLNWT_5405, SLNWT_5777, SLNWT_6894, SLNWT_6903; 3-phenylpropionate/trans-cinnamate dioxygenase ferredoxin component: SLNWT_1475, SLNWT_5979.
- 2-Hydroxy-2,4-pentadienoate => 4-Hydroxy-2-oxopentanoate. 2-Hydroxy-2,4-pentadienoate + H2O <=> 4-Hydroxy-2-oxopentanoate (R02601, EC 4.2.1.80). Catalysed by 2-keto-4-pentenoate hydratase: SLNWT_6913.
- 4-Hydroxy-2-oxopentanoate => Acetaldehyde. Acetaldehyde + Pyruvate <=> 4-Hydroxy-2-oxopentanoate (R00750, EC 4.1.3.39). Catalysed by 4-hydroxy 2-oxovalerate aldolase: SLNWT_0147, SLNWT_5105, SLNWT_6915.
- Acetaldehyde <=> Acetyl-CoA. Acetaldehyde + CoA + NAD+ <=> Acetyl-CoA + NADH + H+ (R00228, EC 1.2.1.10). Catalysed by acetaldehyde dehydrogenase: SLNWT_0148, SLNWT_6914.
- Phenylpropanoate => cis-3-(Carboxy-ethyl)-3,5-cyclo-hexadiene-1,2-diol. Phenylpropanoate + Oxygen + NADH + H+ <=> cis-3-(Carboxy-ethyl)-3,5-cyclo-hexadiene-1,2-diol + NAD+ (R06782, EC 1.14.12.19). Catalysed by 3-phenylpropionate/trans-cinnamate dioxygenase ferredoxin reductase component: SLNWT_0025, SLNWT_0906, SLNWT_5405, SLNWT_5777, SLNWT_6894, SLNWT_6903; 3-phenylpropionate/trans-cinnamate dioxygenase ferredoxin component: SLNWT_1475, SLNWT_5979.
- Phenylpyruvate <=> L-Phenylalanine. L-Phenylalanine + 2-Oxoglutarate <=> Phenylpyruvate + L-Glutamate (R00694, EC 2.6.1.1, 2.6.1.9). Catalysed by aspartate aminotransferase: SLNWT_4554, SLNWT_6615; histidinol-phosphate aminotransferase: SLNWT_3717, SLNWT_5842, SLNWT_6018.
- Phenylpyruvate => 2-Hydroxyphenylacetate. Phenylpyruvate + Oxygen <=> 2-Hydroxyphenylacetate + CO2 (R01372, EC 1.13.11.27). Catalysed by 4-hydroxyphenylpyruvate dioxygenase: SLNWT_2471.
- 2-Phenylacetamide => Phenylacetic acid. 2-Phenylacetamide + H2O <=> Phenylacetic acid + Ammonia (R02540, EC 3.5.1.4). Catalysed by amidase: SLNWT_0423, SLNWT_1200.
- L-Phenylalanine => 2-Phenylacetamide. L-Phenylalanine + Oxygen <=> 2-Phenylacetamide + CO2 (R00698, EC 1.11.1.21). Catalysed by catalase-peroxidase: SLNWT_3316.
- Phenylethyl alcohol <=> Phenylacetaldehyde. Phenylethyl alcohol + NAD+ <=> Phenylacetaldehyde + NADH + H+ (R02611, EC 1.1.1.90). Catalysed by aryl-alcohol dehydrogenase: SLNWT_6892.

Name of this pathway: Phenylalanine metabolism - Streptomyces albus
KEGG pathway sals00360
Class: Metabolism > Amino acid metabolism
